Phospholipid metabolism in Lacimicrobium alkaliphilum

Class: Lipid metabolism. Proteins placed by automatic annotation (unreviewed entries).

Member: acyl phosphate:glycerol-3-phosphate acyltransferase (EC 2.3.1.275). Genes: plsY (AT746_15315, A0A0U3BCU8)
  an acyl phosphate + sn-glycerol 3-phosphate = a 1-acyl-sn-glycero-3-phosphate + phosphate [RHEA:34075]
Member: phosphate acyltransferase (EC 2.3.1.274). Genes: plsX (AT746_08945, A0A0U3AK65)
  a fatty acyl-[ACP] + phosphate = an acyl phosphate + holo-[ACP] [RHEA:42292]
